Chromatin organisation > nucleosome remodeling > other chromatin remodeling activities > SSO1653-like group > chromatin remodeling factor (Mot1)
Cucumis sativus, MapMan bin assignment (MapMan store resource 536)

Identifier: 12.4.8.2.2
Parent bin: Chromatin organisation > nucleosome remodeling > other chromatin remodeling activities > SSO1653-like group

Genes assigned to this bin (3):
- csav3_3g021060
- csav3_4g017750
- csav3_3g021080
